AGORA2 Corynebacteriumruchotii NCTC10254: Purine synthesis
Organism: Corynebacteriumruchotii NCTC10254
12 reactions and 13 genes.
Reactions are grouped by the subsystem they have in other AGORA2 strains.

1. adenylsuccinate lyase (ADSL1r), EC 4.3.2.2
   N6-(1,2-Dicarboxyethyl)-AMP <-> AMP + Fumarate  (cytoplasm)
   Genes: DR045_RS06915

2. adenylosuccinate lyase (ADSL2r), EC 4.3.2.2
   (S)-2-[5-Amino-1-(5-phospho-D-ribosyl)imidazole-4-carboxamido]succinate <-> 5-Amino-1-(5-Phospho-D-ribosyl)imidazole-4-carboxamide + Fumarate  (cytoplasm)
   Genes: DR045_RS06915

3. Phosphoribosylaminoimidazolecarboxamide Formyltransferase (AICART), EC 2.1.2.3
   10-Formyltetrahydrofolate + 5-Amino-1-(5-Phospho-D-ribosyl)imidazole-4-carboxamide <-> 5-Formamido-1-(5-phospho-D-ribosyl)imidazole-4-carboxamide + 5,6,7,8-Tetrahydrofolate  (cytoplasm)
   Genes: DR045_RS10340 and DR045_RS10340

4. IMP Cyclohydrolase (IMPC), EC 2.1.2.3, 3.5.4.10
   H2O + IMP <-> 5-Formamido-1-(5-phospho-D-ribosyl)imidazole-4-carboxamide  (cytoplasm)
   Genes: DR045_RS10340 and DR045_RS10340

5. Glutamine Phosphoribosyldiphosphate Amidotransferase (GLUPRT), EC 2.4.2.14
   L-glutamine + H2O + 5-Phospho-alpha-D-ribose 1-diphosphate -> L-glutamate + Diphosphate + 5-Phospho-beta-D-ribosylamine  (cytoplasm)
   Genes: DR045_RS06870

6. phosphoribosylglycinamide synthetase (PRAGS), EC 6.3.4.13
   ATP + Glycine + 5-Phospho-beta-D-ribosylamine -> ADP + N1-(5-Phospho-D-ribosyl)glycinamide + H+ + phosphate  (cytoplasm)
   Genes: DR045_RS06940

7. phosphoribosylglycinamide formyltransferase, irreversible (GARFTi), EC 2.1.2.2
   10-Formyltetrahydrofolate + N1-(5-Phospho-D-ribosyl)glycinamide -> N2-Formyl-N1-(5-phospho-D-ribosyl)glycinamide + H+ + 5,6,7,8-Tetrahydrofolate  (cytoplasm)
   Genes: DR045_RS10345

8. Phosphoribosylformylglycinamidine Synthase (PRFGS), EC 6.3.5.3
   ATP + N2-Formyl-N1-(5-phospho-D-ribosyl)glycinamide + L-glutamine + H2O -> ADP + 2-(Formamido)-N1-(5-phospho-D-ribosyl)acetamidine + L-glutamate + H+ + phosphate  (cytoplasm)
   Genes: DR045_RS06885 and DR045_RS06895 and DR045_RS06890

9. phosphoribosylaminoimidazole synthase (PRAIS), EC 6.3.3.1
   ATP + 2-(Formamido)-N1-(5-phospho-D-ribosyl)acetamidine -> ADP + 5-amino-1-(5-phospho-D-ribosyl)imidazole + 2 H+ + phosphate  (cytoplasm)
   Genes: DR045_RS06865

10. Phosphoribosylaminoimidazole carboxylase (AIRC4), EC 4.1.1.21
   5-amino-1-(5-phospho-D-ribosyl)imidazole + ATP + Bicarbonate -> 5-amino-1-(5-phospho-D-ribosyl)imidazole-4-carboxylate + ADP + H+ + phosphate  (cytoplasm)
   Genes: DR045_RS01260 and DR045_RS01265

11. phosphoribosylaminoimidazolesuccinocarboxamide synthase (PRASCSi), EC 6.3.2.6
   5-amino-1-(5-phospho-D-ribosyl)imidazole-4-carboxylate + L-aspartate + ATP -> (S)-2-[5-Amino-1-(5-phospho-D-ribosyl)imidazole-4-carboxamido]succinate + ADP + H+ + phosphate  (cytoplasm)
   Genes: DR045_RS06910

12. GAR transformylase-T (GART), EC 2.1.2.-
   ATP + Formate + N1-(5-Phospho-D-ribosyl)glycinamide -> ADP + N2-Formyl-N1-(5-phospho-D-ribosyl)glycinamide + H+ + phosphate  (cytoplasm)
   Genes: DR045_RS07400